Dimethylallyl diphosphate biosynthesis in Lynx canadensis

Class: Isoprenoid biosynthesis. Proteins placed by automatic annotation (unreviewed entries).

Sub-pathway: dimethylallyl diphosphate from isopentenyl diphosphate
Step 1 of 1: isopentenyl-diphosphate Delta-isomerase (EC 5.3.3.2). Genes: IDI1 (A0A667GH65)
  isopentenyl diphosphate = dimethylallyl diphosphate [RHEA:23284]
